Pyridoxal 5'-phosphate salvage in Acinetobacter equi

Class: Cofactor metabolism. Proteins placed by automatic annotation (unreviewed entries).

Sub-pathway: pyridoxal 5'-phosphate from pyridoxine 5'-phosphate
Step 1 of 1: pyridoxal 5'-phosphate synthase (EC 1.4.3.5). Genes: pdxH (AOY20_04810, A0A0N9V6R6)
  pyridoxine 5'-phosphate + O2 = pyridoxal 5'-phosphate + H2O2 [RHEA:15149]
  pyridoxamine 5'-phosphate + O2 + H2O = pyridoxal 5'-phosphate + H2O2 + NH4(+) [RHEA:15817]
